Organism: Triticum aestivum
Source: MapMan bin assignment (PLAZA 5.0)

Genes assigned to this bin (3):
- LOC123128882 (mRNA-decapping enzyme subunit 2)
- LOC123139413 (mRNA-decapping enzyme subunit 2)
- LOC123146031 (mRNA-decapping enzyme subunit 2)

MapMan bin: RNA processing > RNA surveillance > mRNA deadenylation-dependent decay > mRNA decapping complex > hydrolase component DCP2
Identifier: 16.4.2.2.2
Parent bin: RNA processing > RNA surveillance > mRNA deadenylation-dependent decay > mRNA decapping complex
